EMBL GEMs Paraburkholderia xenovorans LB400: Amino acids and related molecules
Organism: Paraburkholderia xenovorans LB400
8 reactions and 4 genes.
The model file names no subsystems; reactions are grouped by the subsystem or pathway that their identifiers have in BiGG, VMH, KEGG or MetaCyc, so a group may be only a fragment of its pathway.

reaction | equation | compartment | EC | gene rule | PMID
DHAD3: Dihydroxy acid dehydratase  2 3 dihydroxy 3 methylpentanoate | (R)-2,3-Dihydroxy-3-methylpentanoate → H2O + R 2 Oxo 3 methylpentanoate | cytosol | - | WP_011490347.1 | -
ILEDHr: Isoleucine dehydrogenase | H2O + L-Isoleucine + Nicotinamide adenine dinucleotide ⇌ H+ + Nicotinamide adenine dinucleotide - reduced + Ammonium + R 2 Oxo 3 methylpentanoate | cytosol | 1.4.1.20, 1.4.1.9 | WP_011487967.1 | -
HSTPTr: Histidinol phosphate transaminase | L-Glutamate + 3-(Imidazol-4-yl)-2-oxopropyl phosphate → 2-Oxoglutarate + H+ + L-Histidinol phosphate | cytosol | 2.6.1.9 | WP_011489483.1 | -
MMSDHir: Methylmalonate semialdehyde dehydrogenase  acylating | Coenzyme A + Nicotinamide adenine dinucleotide + S Methylmalonate semialdehyde → CO2 + Nicotinamide adenine dinucleotide - reduced + Propanoyl-CoA | cytosol | - | - | -
RHCYS: 5 deoxyribos 5 ylhomocysteinase | H2O + S-Ribosyl-L-homocysteine → L-Homocysteine + D-Ribose | cytosol | 4.4.1.21 | - | -
SALADC2: Sulfinoalanine decarboxylase | L-Cysteate → CO2 + Taurine | cytosol | 4.1.1.15, 4.1.1.29 | - | -
METSR_R1: L methionine R oxide reductase  trdrd | Reduced thioredoxin + L methionine R oxide → H2O + L-Methionine + Oxidized thioredoxin | cytosol | - | WP_007181992.1 | -
METSR_R2: L methionine R oxide  H2O2 | Hydrogen peroxide + L-Methionine → H2O + L methionine R oxide | cytosol | - | WP_007181992.1 | -

Genes: WP_011490347.1, WP_011489483.1, WP_011487967.1, WP_007181992.1